Organism: Triticum aestivum
Source: MapMan bin assignment (PLAZA 5.0)

Genes assigned to this bin (5):
- LOC123057691 (sm-like protein LSM3A)
- LOC123062718 (sm-like protein LSM3A)
- LOC123079875 (sm-like protein LSM3A)
- LOC123134847 (sm-like protein LSM3A)
- LOC123182155 (sm-like protein LSM3A)

MapMan bin: RNA processing > pre-mRNA splicing > U6-associated LSm accessory ribonucleoprotein complex > component LSm3
Identifier: 16.2.3.3
Parent bin: RNA processing > pre-mRNA splicing > U6-associated LSm accessory ribonucleoprotein complex
